Organism: Aminipila luticellarii. Proteins placed by automatic annotation (unreviewed entries).

Member: cysteine desulfurase (EC 2.8.1.7). Genes: nifS (EQM06_06075, A0A410PV84)
  (sulfur carrier)-H + L-cysteine = (sulfur carrier)-SH + L-alanine [RHEA:43892]

Pathway: iron-sulfur cluster biosynthesis (cofactor biosynthesis) in Aminipila luticellarii.
